pyruvate fermentation to (R)-acetoin I in Scytosiphon promiscuus
Subsystem of 16bestgem Scytosiphon promiscuus MALE, a genome-scale metabolic model of Scytosiphon promiscuus. It holds 3 reactions and 2 genes.

- H+ + 2 pyruvate → (S)-2-acetolactate + CO2 in the cytosol. (S)-2-acetolactate pyruvate-lyase (carboxylating), encoded by S_promiscuus_M_contig3_9207_1.
- (S)-2-acetolactate + an oxidized electron carrier + H+ → diacetyl + CO2 + a reduced two electron carrier in the cytosol. RXN-6081, no gene assigned.
- diacetyl + NADH + H+ → (R)-acetoin + NAD+ in the cytosol. (R)-Acetoin:NAD+ oxidoreductase, encoded by S_promiscuus_M_contig23_6694_1.